A KEGG organism pathway
Organism: Aurantimonas sp. HBX-1 (Prokaryotes > Bacteria > Alphaproteobacteria > Aurantimonas)
Genes are placed on KEGG's reference pathway by orthology. The organism may not use every step.
Only part of this genome's gene assignments is listed here.

[Genes]
* rplA (LXB15_09565): large subunit ribosomal protein L1 [K02863]
* rplJ (LXB15_09560): large subunit ribosomal protein L10 [K02864]
* rplK (LXB15_09570): large subunit ribosomal protein L11 [K02867]
* rplM (LXB15_10525): large subunit ribosomal protein L13 [K02871]
* rplN (LXB15_09460): large subunit ribosomal protein L14 [K02874]
* rplO (LXB15_09415): large subunit ribosomal protein L15 [K02876]
* rplP (LXB15_09475): large subunit ribosomal protein L16 [K02878]
* rplQ (LXB15_09385): large subunit ribosomal protein L17 [K02879]
* rplR (LXB15_09430): large subunit ribosomal protein L18 [K02881]
* rplS (LXB15_20490): large subunit ribosomal protein L19 [K02884]
* rplB (LXB15_09495): large subunit ribosomal protein L2 [K02886]
* rplT (LXB15_17900): large subunit ribosomal protein L20 [K02887]
* rplV (LXB15_09485): large subunit ribosomal protein L22 [K02890]
* rplX (LXB15_09455): large subunit ribosomal protein L24 [K02895]
* LXB15_04785: 50S ribosomal protein L25/general stress protein Ctc [K02897]
* rpmA (LXB15_00480): large subunit ribosomal protein L27 [K02899]
* rpmB (LXB15_01810): large subunit ribosomal protein L28 [K02902]
* rpmC (LXB15_09470): large subunit ribosomal protein L29 [K02904]
* rplC (LXB15_09510): large subunit ribosomal protein L3 [K02906]
* rpmD (LXB15_09420): large subunit ribosomal protein L30 [K02907]
* rpmE (LXB15_14130): large subunit ribosomal protein L31 [K02909]
* rpmF (LXB15_01330): large subunit ribosomal protein L32 [K02911]
* rpmG (LXB15_08395): large subunit ribosomal protein L33 [K02913]
* rpmH (LXB15_16740): large subunit ribosomal protein L34 [K02914]
* rpmI (LXB15_17905): large subunit ribosomal protein L35 [K02916]
* ykgO (LXB15_14215): large subunit ribosomal protein L36 [K02919]
* rplD (LXB15_09505): large subunit ribosomal protein L4 [K02926]
* rplE (LXB15_09450): large subunit ribosomal protein L5 [K02931]
* rplF (LXB15_09435): large subunit ribosomal protein L6 [K02933]
* rplL (LXB15_09555): large subunit ribosomal protein L7/L12 [K02935]
* rplI (LXB15_10985): large subunit ribosomal protein L9 [K02939]
* rpsA (LXB15_19285): small subunit ribosomal protein S1 [K02945]
* rpsJ (LXB15_09515): small subunit ribosomal protein S10 [K02946]
* rpsK (LXB15_09395): small subunit ribosomal protein S11 [K02948]
* rpsL (LXB15_09535): small subunit ribosomal protein S12 [K02950]
* rpsM (LXB15_09400): small subunit ribosomal protein S13 [K02952]
* rpsN (LXB15_09445): small subunit ribosomal protein S14 [K02954]
* rpsO (LXB15_18175): small subunit ribosomal protein S15 [K02956]
* rpsP (LXB15_20455): small subunit ribosomal protein S16 [K02959]
* rpsQ (LXB15_09465): small subunit ribosomal protein S17 [K02961]
* rpsR (LXB15_10975): small subunit ribosomal protein S18 [K02963]
* rpsS (LXB15_09490): small subunit ribosomal protein S19 [K02965]
* rpsB (LXB15_09190): small subunit ribosomal protein S2 [K02967]
* rpsT (LXB15_18315): small subunit ribosomal protein S20 [K02968]
* rpsU (LXB15_03740): small subunit ribosomal protein S21 [K02970]
* rpsU (LXB15_18080): small subunit ribosomal protein S21 [K02970]
* rpsC (LXB15_09480): small subunit ribosomal protein S3 [K02982]
* rpsD (LXB15_07805): small subunit ribosomal protein S4 [K02986]
* rpsE (LXB15_09425): small subunit ribosomal protein S5 [K02988]
* rpsF (LXB15_10970): small subunit ribosomal protein S6 [K02990]
* rpsG (LXB15_09530): small subunit ribosomal protein S7 [K02992]
* rpsH (LXB15_09440): small subunit ribosomal protein S8 [K02994]
* rpsI (LXB15_10530): small subunit ribosomal protein S9 [K02996]

Name of this pathway: Ribosome - Aurantimonas sp. HBX-1
KEGG pathway aub03010
Class: Genetic Information Processing > Translation
